A KEGG organism pathway
Organism: Citromicrobium sp. JL477 (Prokaryotes > Bacteria > Alphaproteobacteria > Citromicrobium)
Genes are placed on KEGG's reference pathway by orthology. The organism may not use every step.

[Reactions]
- Propenoyl-CoA <=> 3-Hydroxypropionyl-CoA. 3-Hydroxypropionyl-CoA <=> Propenoyl-CoA + H2O (R03045, EC 4.2.1.17). Catalysed by enoyl-CoA hydratase: WG74_04180.
- 3-Oxopropanoate => Acetyl-CoA. 3-Oxopropanoate + CoA + NAD+ <=> Acetyl-CoA + CO2 + NADH + H+ (R00705, EC 1.2.1.18, 1.2.1.27). Catalysed by malonate-semialdehyde dehydrogenase (acetylating) / methylmalonate-semialdehyde dehydrogenase: WG74_04235.
- 3-Oxopropanoate => Acetyl-CoA. 3-Oxopropanoate + CoA + NADP+ <=> Acetyl-CoA + CO2 + NADPH + H+ (R00706, EC 1.2.1.18). Catalysed by malonate-semialdehyde dehydrogenase (acetylating) / methylmalonate-semialdehyde dehydrogenase: WG74_04235.
- beta-Alanine => Pantothenate. ATP + (R)-Pantoate + beta-Alanine <=> AMP + Diphosphate + Pantothenate (R02473, EC 6.3.2.1). Catalysed by pantoate--beta-alanine ligase: WG74_02420.
- 3-Aminopropanal => beta-Alanine. 3-Aminopropanal + NAD+ + H2O <=> beta-Alanine + NADH + H+ (R00904, EC 1.2.1.3). Catalysed by aldehyde dehydrogenase (NAD+): WG74_06035, WG74_06050.
- 4-Aminobutyraldehyde => 4-Aminobutanoate. 4-Aminobutyraldehyde + NAD+ + H2O <=> 4-Aminobutanoate + NADH + H+ (R02549, EC 1.2.1.3). Catalysed by aldehyde dehydrogenase (NAD+): WG74_06035, WG74_06050.

[Compounds on the reference map, across all species]
Acetyl-CoA; L-Aspartate; Malonyl-CoA; beta-Alanine; Propanoyl-CoA; Uracil; L-Histidine; 3-Oxopropanoate; Spermidine; 4-Aminobutanoate; Malonate; Carnosine; 5,6-Dihydrouracil; 4-Aminobutyraldehyde; Spermine; Propynoate; Pantothenate; Propenoyl-CoA; 1,3-Diaminopropane; 3-Hydroxypropanoate; N-Acetyl-beta-alanine; beta-Alanyl-N(pi)-methyl-L-histidine; beta-Alanyl-CoA; 3-Ureidopropionate; D-4'-Phosphopantothenate; Quinolinate; beta-Alanyl-L-arginine; beta-Alanyl-L-lysine; 3-Aminopropanal; 3-Hydroxypropionyl-CoA; beta-Nitropropanoate; 3-Aminopropiononitrile

Name of this pathway: beta-Alanine metabolism - Citromicrobium sp. JL477
KEGG pathway cij00410
Class: Metabolism > Metabolism of other amino acids

[Related pathways]
- Fatty acid biosynthesis; Pyrimidine metabolism; Alanine, aspartate and glutamate metabolism; Arginine and proline metabolism; Cyanoamino acid metabolism; Propanoate metabolism; Pantothenate and CoA biosynthesis
